A KEGG organism pathway
Organism: Aeromonas jandaei (Prokaryotes > Bacteria > other Gammaproteobacteria > Aeromonas)
Projected from a reference pathway through KEGG orthologs, so not all of it need apply to this organism.
Only part of this genome's gene assignments is listed here.

Reaction sequence 1
Step 1: D-Erythrose 4-phosphate <=> 4-Phospho-D-erythronate. D-Erythrose 4-phosphate + NAD+ + H2O <=> 4-Phospho-D-erythronate + NADH + H+ (R01825, EC 1.2.1.72). Catalysed by D-erythrose 4-phosphate dehydrogenase: epd (I6H43_14830).
Step 2: 4-Phospho-D-erythronate <=> 2-Oxo-3-hydroxy-4-phosphobutanoate. 4-Phospho-D-erythronate + NAD+ <=> 2-Oxo-3-hydroxy-4-phosphobutanoate + NADH + H+ (R04210, EC 1.1.1.290). Catalysed by erythronate-4-phosphate dehydrogenase: I6H43_01995.
Step 3: 2-Oxo-3-hydroxy-4-phosphobutanoate <=> O-Phospho-4-hydroxy-L-threonine. O-Phospho-4-hydroxy-L-threonine + 2-Oxoglutarate <=> 2-Oxo-3-hydroxy-4-phosphobutanoate + L-Glutamate (R05085, EC 2.6.1.52). Catalysed by phosphoserine aminotransferase: serC (I6H43_20150).
Step 4: O-Phospho-4-hydroxy-L-threonine => 2-Amino-3-oxo-4-phosphonooxybutyrate. O-Phospho-4-hydroxy-L-threonine + NAD+ <=> 2-Amino-3-oxo-4-phosphonooxybutyrate + NADH + H+ (R05681, EC 1.1.1.262). Catalysed by 4-hydroxythreonine-4-phosphate dehydrogenase: pdxA (I6H43_06665).
Step 5: 2-Amino-3-oxo-4-phosphonooxybutyrate => 3-Amino-2-oxopropyl phosphate. 2-Amino-3-oxo-4-phosphonooxybutyrate <=> 3-Amino-2-oxopropyl phosphate + CO2 (R07406, EC 1.1.1.262). Catalysed by 4-hydroxythreonine-4-phosphate dehydrogenase: pdxA.
Step 6: 3-Amino-2-oxopropyl phosphate => Pyridoxine phosphate. 3-Amino-2-oxopropyl phosphate + 1-Deoxy-D-xylulose 5-phosphate <=> Pyridoxine phosphate + Orthophosphate + 2 H2O (R05838, EC 2.6.99.2). Catalysed by pyridoxine 5-phosphate synthase: pdxJ (I6H43_14955).
Step 7: Pyridoxine phosphate => Pyridoxal phosphate. Pyridoxine phosphate + Oxygen <=> Hydrogen peroxide + Pyridoxal phosphate (R00278, EC 1.4.3.5). Catalysed by pyridoxamine 5'-phosphate oxidase: pdxH (I6H43_17065).

Further reactions
- O-Phospho-4-hydroxy-L-threonine => 4-Hydroxy-L-threonine. O-Phospho-4-hydroxy-L-threonine + H2O <=> 4-Hydroxy-L-threonine + Orthophosphate (R05086, EC 4.2.3.1). Catalysed by threonine synthase: thrC (I6H43_03900), I6H43_07960.
- Pyridoxal => Pyridoxal phosphate. ATP + Pyridoxal <=> ADP + Pyridoxal phosphate (R00174, EC 2.7.1.35). Catalysed by pyridoxine kinase: pdxY (I6H43_01395), pdxY (I6H43_05065).
- Pyridoxine <=> Pyridoxal. Pyridoxine + Oxygen <=> Pyridoxal + Hydrogen peroxide (R01711, EC 1.4.3.5). Catalysed by pyridoxamine 5'-phosphate oxidase: pdxH.
- Pyridoxine => Pyridoxine phosphate. ATP + Pyridoxine <=> ADP + Pyridoxine phosphate (R01909, EC 2.7.1.35). Catalysed by pyridoxine kinase: pdxY.
- Pyridoxamine phosphate => Pyridoxal phosphate. Pyridoxamine phosphate + H2O + Oxygen <=> Pyridoxal phosphate + Ammonia + Hydrogen peroxide (R00277, EC 1.4.3.5). Catalysed by pyridoxamine 5'-phosphate oxidase: pdxH.
- Pyridoxamine <=> Pyridoxal. Pyridoxamine + H2O + Oxygen <=> Pyridoxal + Ammonia + Hydrogen peroxide (R01710, EC 1.4.3.5). Catalysed by pyridoxamine 5'-phosphate oxidase: pdxH.
- Pyridoxamine => Pyridoxamine phosphate. ATP + Pyridoxamine <=> ADP + Pyridoxamine phosphate (R02493, EC 2.7.1.35). Catalysed by pyridoxine kinase: pdxY.

Name of this pathway: Vitamin B6 metabolism - Aeromonas jandaei
KEGG pathway ajd00750
Class: Metabolism > Metabolism of cofactors and vitamins

Modules complete in this genome
- Pyridoxal phosphate biosynthesis, erythrose-4P => pyridoxal-P (M00124)
